# External stimuli response > pathogen > pattern-triggered immunity (PTI) network > fungal elicitor response > CERK1-LYK5 chitin receptor complex

Organism: Malus domestica
Source: MapMan bin assignment (PLAZA 5.0)

External stimuli response > pathogen > pattern-triggered immunity (PTI) network > fungal elicitor response > CERK1-LYK5 chitin receptor complex > component LYK5 (2):
- MD09G1013400
- MD17G1014100

External stimuli response > pathogen > pattern-triggered immunity (PTI) network > fungal elicitor response > CERK1-LYK5 chitin receptor complex > component CERK1 (3):
MD05G1351500, MD17G1102100, MD09G1111800

Identifier: 26.9.1.2.1
Parent bin: External stimuli response > pathogen > pattern-triggered immunity (PTI) network > fungal elicitor response
Child terms with annotated genes: External stimuli response > pathogen > pattern-triggered immunity (PTI) network > fungal elicitor response > CERK1-LYK5 chitin receptor complex > component LYK5 (2); External stimuli response > pathogen > pattern-triggered immunity (PTI) network > fungal elicitor response > CERK1-LYK5 chitin receptor complex > component CERK1 (3)
